One subsystem of Roseitalea-porphyridii (paromita98/RECONSTRUCTION-OF-GENOME-SCALE-METABOLIC-MODEL), a genome-scale metabolic model of Roseitalea porphyridii: 15 reactions and 4 genes.

1. ATP:2'-deoxy-5-hydroxymethylcytidine-5'-diphosphate phosphotransferase, EC 2.7.4.6
   ATP + 2'-Deoxy-5-hydroxymethylcytidine-5'-diphosphate <-> ADP + 2'-Deoxy-5-hydroxymethylcytidine-5'-triphosphate  (cytosol)
   Genes: NZ_CP036532_1_1356073_1356492

2. ATP:UDP phosphotransferase, EC 2.7.4.6
   ATP + UDP <-> ADP + UTP  (cytosol)
   Genes: NZ_CP036532_1_1356073_1356492

3. ATP:GDP phosphotransferase, EC 2.7.4.6
   ATP + GDP <-> ADP + GTP  (cytosol)
   Genes: NZ_CP036532_1_1356073_1356492

4. ATP:nucleoside-diphosphate phosphotransferase, EC 2.7.4.6
   ATP + NDP <-> ADP + NTP  (cytosol)
   Genes: NZ_CP036532_1_1356073_1356492

5. ATP:CDP phosphotransferase, EC 2.7.4.6
   ATP + CDP <-> ADP + CTP  (cytosol)
   Genes: NZ_CP036532_1_1356073_1356492

6. ATP:IDP phosphotransferase, EC 2.7.4.6
   ATP + IDP <-> ADP + ITP  (cytosol)
   Genes: NZ_CP036532_1_1356073_1356492

7. ATP:dAMP phosphotransferase, EC 2.7.4.3
   H+ + ATP + dAMP <-> ADP + dADP  (cytosol)
   Genes: NZ_CP036532_1_1717393_1717965

8. ATP:dADP phosphotransferase, EC 2.7.4.6
   ATP + dADP <-> ADP + dATP  (cytosol)
   Genes: NZ_CP036532_1_1356073_1356492

9. ATP:(d)GMP phosphotransferase, EC 2.7.4.8
   H+ + ATP + dGMP <-> ADP + dGDP  (cytosol)
   Genes: NZ_CP036532_1_1342878_1343513

10. ATP:dGDP phosphotransferase, EC 2.7.4.6
   ATP + dGDP <-> ADP + dGTP  (cytosol)
   Genes: NZ_CP036532_1_1356073_1356492

11. ATP:dTMP phosphotransferase, EC 2.7.4.12, 2.7.4.13, 2.7.4.9
   H+ + ATP + dTMP <-> ADP + dTDP  (cytosol)
   Genes: NZ_CP036532_1_1837467_1836829

12. ATP:dTDP phosphotransferase, EC 2.7.4.6
   ATP + dTDP <-> ADP + TTP  (cytosol)
   Genes: NZ_CP036532_1_1356073_1356492

13. ATP:dCDP phosphotransferase, EC 2.7.4.6
   ATP + dCDP <-> ADP + dCTP  (cytosol)
   Genes: NZ_CP036532_1_1356073_1356492

14. ATP:dUDP phosphotransferase, EC 2.7.4.6
   ATP + dUDP <-> ADP + dUTP  (cytosol)
   Genes: NZ_CP036532_1_1356073_1356492

15. ATP:dIDP phosphotransferase, EC 2.7.4.6
   ATP + dIDP <-> ADP + dITP  (cytosol)
   Genes: NZ_CP036532_1_1356073_1356492

Subsystem: purine deoxyribonucleosides salvage